Gut microbiome atlas model msp_0894: Propanoate metabolism
Organism: unclassified Prevotella (metagenomic species pangenome msp_0894)
7 reactions.
The model file names no subsystems; reactions are grouped by the subsystem or pathway that their identifiers have in BiGG, VMH, KEGG or MetaCyc, so a group may be only a fragment of its pathway.

- Pyruvate + Malonyl-CoA <=> Acetyl-CoA + Oxaloacetate in the cytosol. Malonyl-CoA:pyruvate carboxyltransferase (EC 2.1.3.1), no gene assigned.
- CoA + Propionyladenylate => AMP + Propionyl-CoA in the cytosol. Propinol adenylate:CoA ligase (AMP-forming) (EC 6.2.1.1, 6.2.1.17), no gene assigned.
- Phosphate + H+ + Propionyl-CoA <=> CoA + Propionyl phosphate in the cytosol. acetyl-CoA:phosphate acetyltransferase (EC 2.3.1.8), no gene assigned.
- ADP + Propionyl phosphate => ATP + H+ + Propionate in the cytosol. ATP:acetate phosphotransferase (EC 2.7.2.1, 2.7.2.15), no gene assigned.
- Propionyl-CoA + Electron-transferring flavoprotein <=> Acrylyl-CoA + Reduced electron-transferring flavoprotein in the cytosol. Propanoyl-CoA:(acceptor) 2,3-oxidoreductase (EC 1.3.99.3), no gene assigned.
- PPi + Propionyladenylate => ATP + H+ + Propionate in the cytosol. Propanoate:CoA ligase (AMP-forming) (EC 6.2.1.1, 6.2.1.17), no gene assigned.
- CoA + 2-Oxobutyrate => Formate + Propionyl-CoA in the cytosol. Acetyl-CoA:formate C-acetyltransferase (EC 2.3.1.54), no gene assigned.